Sphingolipid metabolism in Amazona aestiva

Class: Lipid metabolism. Proteins placed by automatic annotation (unreviewed entries).

Member: sphingomyelin phosphodiesterase (EC 3.1.4.12). Genes: AAES_91394 (A0A0Q3MEY5)
  a sphingomyelin + H2O = phosphocholine + an N-acylsphing-4-enine + H(+) [RHEA:19253]
  an N-(acyl)-sphingosylphosphocholine + H2O = an N-acyl-sphingoid base + phosphocholine + H(+) [RHEA:45300]
  1-O-octadecyl-sn-glycero-3-phosphocholine + H2O = 1-O-octadecyl-sn-glycerol + phosphocholine + H(+) [RHEA:39923]
  a sphingosylphosphocholine + H2O = a sphingoid base + phosphocholine + H(+) [RHEA:45296]
  1-hexadecanoyl-sn-glycero-3-phosphocholine + H2O = 1-hexadecanoyl-sn-glycerol + phosphocholine + H(+) [RHEA:41119]
  N-(hexadecanoyl)-sphing-4-enine-1-phosphocholine + H2O = N-hexadecanoylsphing-4-enine + phosphocholine + H(+) [RHEA:45644]
  N-(tetracosanoyl)-sphing-4-enine-1-phosphocholine + H2O = N-tetracosanoyl-sphing-4-enine + phosphocholine + H(+) [RHEA:45324]
  N-(15Z-tetracosenoyl)sphing-4-enine-1-phosphocholine + H2O = N-(15Z-tetracosenoyl)-sphing-4-enine + phosphocholine + H(+) [RHEA:45320]
Member: ceramidase (EC 3.5.1.23). Genes: AAES_138930 (A0A0Q3M070), AAES_110293 (A0A0Q3M8U3), AAES_54142 (A0A0Q3UTK7)
  an N-acylsphing-4-enine + H2O = sphing-4-enine + a fatty acid [RHEA:20856]
  N-(9Z-octadecenoyl)-sphing-4-enine + H2O = sphing-4-enine + (9Z)-octadecenoate [RHEA:41299]
  an N-acylsphinganine + H2O = sphinganine + a fatty acid [RHEA:33551]
Member. Genes: AAES_251616 (A0A0Q3LW21), AAES_126845 (A0A0Q3M3W5), AAES_104692 (A0A0Q3MA41), AAES_39361 (A0A0Q3MSX7), AAES_203928 (A0A0Q3Q3M2), AAES_34212 (A0A0Q3UZL1)
  sphinganine + octadecanoyl-CoA = N-(octadecanoyl)-sphinganine + CoA + H(+) [RHEA:36547]
Member. Genes: AAES_54746 (A0A0Q3TT59)
  N-(9Z-octadecenoyl)-sphing-4-enine + UDP-alpha-D-xylose = beta-D-xylosyl-(1<->1')-N-(9Z-octadecenoyl)-sphing-4-enine + UDP + H(+) [RHEA:70247]
  UDP-alpha-D-xylose + an N-acylsphing-4-enine = a beta-D-xylosyl-(1<->1')-N-acylsphing-4-enine + UDP + H(+) [RHEA:70243]
Other members. Genes: AAES_126645 (A0A0Q3QWA8), AAES_94633 (A0A0Q3TIT4)
